# Lysosome - Aythya fuligula (tufted duck)
KEGG pathway aful04142
Organism: Aythya fuligula (tufted duck) (Eukaryotes > Animals > Birds > Anseriformes)
Projected from a reference pathway through KEGG orthologs, so not all of it need apply to this organism.
Class: Cellular Processes > Transport and catabolism

Lysosomes are membrane-delimited organelles in animal cells serving as the cell's main digestive compartment to which all sorts of macromolecules are delivered for degradation. They contain more than 40 hydrolases in an acidic environment (pH of about 5). After synthesis in the ER, lysosomal enzymes are decorated with mannose-6-phosphate residues, which are recognized by mannose-6-phosphate receptors in the trans-Golgi network. They are packaged into clathrin-coated vesicles and are transported to late endosomes. Substances for digestion are acquired by the lysosomes via a series of processes including endocytosis, phagocytosis, and autophagy.

Genes:
ATP6V0A1 (116498613): V-type proton ATPase 116 kDa subunit a isoform X1 [K02154]
TCIRG1 (116490147): V-type proton ATPase 116 kDa subunit a [K02154]
ATP6V0A4 (116500178): V-type proton ATPase 116 kDa subunit a [K02154]
ATP6V0A2 (116496063): V-type proton ATPase 116 kDa subunit a [K02154]
ATP6V0D1 (116493949): V-type proton ATPase subunit d 1 [K02146]
ATP6V0D2 (116486505): V-type proton ATPase subunit d 2 [K02146]
ATP6V1H (116486150): V-type proton ATPase subunit H [K02144]
ATP6AP1 (116499144): V-type proton ATPase subunit S1 [K03662]
ATP6V0C (116495179): V-type proton ATPase 16 kDa proteolipid subunit [K02155]
ATP6V0B (116491901): V-type proton ATPase 21 kDa proteolipid subunit [K03661]
DMXL2 (116493397): dmX-like protein 2 isoform X1 [K24155]
DMXL1 (116501192): dmX-like protein 1 isoform X1 [K24155]
WDR7 (116500406): WD repeat-containing protein 7 isoform X1 [K24738]
NCOA7 (116487130): nuclear receptor coactivator 7 isoform X1 [K25442]
CTSA (116495609): lysosomal protective protein [K13289; EC 3.4.16.5]
CTSB (116487732): cathepsin B [K01363; EC 3.4.22.1]
CTSC (116497991): dipeptidyl peptidase 1 [K01275; EC 3.4.14.1]
CTSD (116490101): cathepsin D [K01379; EC 3.4.23.5]
116501842: cathepsin E-like [K01382; EC 3.4.23.34]
CTSE (116498826): cathepsin E [K01382; EC 3.4.23.34]
116499218: mast cell protease 1A-like [K01319; EC 3.4.21.20]
CTSH (116493445): pro-cathepsin H [K01366; EC 3.4.22.16]
CTSK (116499629): cathepsin K isoform X1 [K01371; EC 3.4.22.38]
116499015: cathepsin L1-like [K01365; EC 3.4.22.15]
CTSL (116500837): cathepsin L1 [K01365; EC 3.4.22.15]
CTSO (116489148): cathepsin O [K01374; EC 3.4.22.42]
CTSS (116499813): cathepsin S [K01368; EC 3.4.22.27]
CTSZ (116495575): cathepsin Z [K08568; EC 3.4.18.1]
LGMN (116489919): legumain [K01369; EC 3.4.22.34]
TPP1 (116502288): tripeptidyl-peptidase 1 [K01279; EC 3.4.14.9]
GLA (116494507): alpha-galactosidase A [K01189; EC 3.2.1.22]
GLB1 (116485589): LOW QUALITY PROTEIN: beta-galactosidase [K12309; EC 3.2.1.23]
116495205: lysosomal alpha-glucosidase-like [K12316; EC 3.2.1.20]
GAA (116496702): lysosomal alpha-glucosidase [K12316; EC 3.2.1.20]
116499507: lysosomal acid glucosylceramidase-like [K01201; EC 3.2.1.45]
GBA1 (116499633): lysosomal acid glucosylceramidase [K01201; EC 3.2.1.45]
116499634: lysosomal acid glucosylceramidase-like isoform X1 [K01201; EC 3.2.1.45]
IDUA (116500649): alpha-L-iduronidase isoform X1 [K01217; EC 3.2.1.76]
NAGA (116501933): alpha-N-acetylgalactosaminidase [K01204; EC 3.2.1.49]
NAGLU (116498496): alpha-N-acetylglucosaminidase [K01205; EC 3.2.1.50]
GALC (116489582): galactocerebrosidase isoform X1 [K01202; EC 3.2.1.46]
GUSB (116497306): beta-glucuronidase [K01195; EC 3.2.1.31]
FUCA2 (116487074): plasma alpha-L-fucosidase isoform X1 [K01206; EC 3.2.1.51]
FUCA1 (116498145): tissue alpha-L-fucosidase isoform X1 [K01206; EC 3.2.1.51]
HEXA (116493512): beta-hexosaminidase subunit alpha [K12373; EC 3.2.1.52]
HEXB (116500697): beta-hexosaminidase subunit beta [K12373; EC 3.2.1.52]
MANBA (116488447): beta-mannosidase [K01192; EC 3.2.1.25]
116501953: hyaluronidase-1-like [K01197; EC 3.2.1.35]
HYAL1 (116493100): hyaluronidase-1 [K01197; EC 3.2.1.35]
HYAL2 (116493101): hyaluronidase-2 [K01197; EC 3.2.1.35]
HYAL3 (116493105): hyaluronidase-3 [K01197; EC 3.2.1.35]
SPAM1 (116498436): hyaluronidase PH-20 [K01197; EC 3.2.1.35]
ARSA (116501996): arylsulfatase A [K01134; EC 3.1.6.8]
ARSG (116496408): arylsulfatase G [K12381; EC 3.1.6.-]
GALNS (116493952): N-acetylgalactosamine-6-sulfatase [K01132; EC 3.1.6.4]
GNS (116501824): N-acetylglucosamine-6-sulfatase [K01137; EC 3.1.6.14]
IDS (116494372): iduronate 2-sulfatase [K01136; EC 3.1.6.13]
SGSH (116496701): N-sulphoglucosamine sulphohydrolase [K01565; EC 3.10.1.1]
LIPA (116491282): lysosomal acid lipase/cholesteryl ester hydrolase [K01052; EC 3.1.1.13]
116491597: lysosomal acid lipase/cholesteryl ester hydrolase-like isoform X1 [K01052; EC 3.1.1.13]
PLA2G15 (116493947): group XV phospholipase A2 [K06129; EC 3.1.1.5]
DNASE2B (116492033): deoxyribonuclease-2-beta [K01158; EC 3.1.22.1]
ACP2 (116490209): lysosomal acid phosphatase [K14410; EC 3.1.3.2]
SMPD1 (116502257): sphingomyelin phosphodiesterase [K12350; EC 3.1.4.12]
ASAH1 (116488772): acid ceramidase isoform X1 [K12348; EC 3.5.1.23]
AGA (116488575): N(4)-(beta-N-acetylglucosaminyl)-L-asparaginase [K01444; EC 3.5.1.26]
PSAP (116491088): prosaposin isoform X1 [K12382]
116491154: prosaposin-like [K12382]
GM2A (116495009): ganglioside GM2 activator [K12383]
PPT1 (116497995): palmitoyl-protein thioesterase 1 [K01074; EC 3.1.2.22]
LAMP1 (116497827): lysosome-associated membrane glycoprotein 1 [K06528]
LAMP2 (116494250): LOW QUALITY PROTEIN: lysosome-associated membrane glycoprotein 2 [K06528]
LAMP3 (116492562): lysosome-associated membrane glycoprotein 3 [K06562]
CD63 (116499920): CD63 antigen [K06497]
SCARB2 (116488908): lysosome membrane protein 2 isoform X1 [K12384]
NPC1 (116485487): NPC intracellular cholesterol transporter 1 [K12385]
NPC2 (116489799): NPC intracellular cholesterol transporter 2 [K13443]
CTNS (116497248): cystinosin [K12386]
SLC17A5 (116487150): sialin [K12301]
SLC11A1 (116490667): natural resistance-associated macrophage protein 1 [K12347]
LAPTM5 (116498048): lysosomal-associated transmembrane protein 5 [K12387]
LAPTM4A (116487836): lysosomal-associated transmembrane protein 4A [K12387]
LAPTM4B (116485661): lysosomal-associated transmembrane protein 4B [K12387]
ABCA2 (116496786): ATP-binding cassette sub-family A member 2 isoform X1 [K05642]
ABCB9 (116496227): ATP-binding cassette sub-family B member 9 [K05656]
CD164 (116487569): sialomucin core protein 24 [K06546]
ENTPD4 (116499462): ectonucleoside triphosphate diphosphohydrolase 4 isoform X1 [K12305; EC 3.6.1.6]
SORT1 (116498829): sortilin isoform X1 [K12388]
CLN5 (116502017): ceroid-lipofuscinosis neuronal protein 5 [K12390]
MFSD8 (116489230): major facilitator superfamily domain-containing protein 8 [K12307]
HGSNAT (116488631): heparan-alpha-glucosaminide N-acetyltransferase [K10532; EC 2.3.1.78]
SUMF1 (116493146): formylglycine-generating enzyme [K13444; EC 1.8.3.7]
GNPTAB (116497841): N-acetylglucosamine-1-phosphotransferase subunits alpha/beta isoform X1 [K08239; EC 2.7.8.17]
GNPTG (116495412): N-acetylglucosamine-1-phosphotransferase subunit gamma [K10087]
NAGPA (116495367): N-acetylglucosamine-1-phosphodiester alpha-N-acetylglucosaminidase [K01125; EC 3.1.4.45]
IGF2R (116487931): cation-independent mannose-6-phosphate receptor [K06564]
M6PR (116491522): cation-dependent mannose-6-phosphate receptor [K10089]
CLTA (116500650): clathrin light chain A isoform X1 [K04644]
CLTB (116494846): clathrin light chain B isoform X1 [K04645]
CLTCL1 (116496298): clathrin heavy chain 2 isoform X1 [K04646]
CLTC (116497139): clathrin heavy chain 1 isoform X1 [K04646]
AP1G1 (116494040): LOW QUALITY PROTEIN: AP-1 complex subunit gamma-1 [K12391]
AP1B1 (116495955): AP-1 complex subunit beta-1 isoform X1 [K12392]
AP1M1 (116499029): AP-1 complex subunit mu-1 [K12393]
AP1M2 (116500090): AP-1 complex subunit mu-2 isoform X1 [K12393]
AP1S2 (116487957): AP-1 complex subunit sigma-2 isoform X1 [K12394]
AP1S3 (116492379): AP-1 complex subunit sigma-3 [K12395]
AP3D1 (116498982): AP-3 complex subunit delta-1 [K12396]
AP3B2 (116493612): AP-3 complex subunit beta-2 [K12397]
AP3B1 (116500845): AP-3 complex subunit beta-1 isoform X1 [K12397]
AP3M2 (116499479): AP-3 complex subunit mu-2 [K12398]
AP3M1 (116491151): AP-3 complex subunit mu-1 [K12398]
116493439: AP-3 complex subunit sigma-2 isoform X1 [K12399]
AP3S1 (116500782): AP-3 complex subunit sigma-1 isoform X1 [K12399]
AP4E1 (116493363): AP-4 complex subunit epsilon-1 isoform X1 [K12400]
AP4B1 (116498887): LOW QUALITY PROTEIN: AP-4 complex subunit beta-1 [K12401]
AP4S1 (116490229): AP-4 complex subunit sigma-1 [K12403]
GGA2 (116495516): ADP-ribosylation factor-binding protein GGA2 [K12404]
GGA3 (116496435): ADP-ribosylation factor-binding protein GGA3 [K12404]
GGA1 (116491782): ADP-ribosylation factor-binding protein GGA1 [K12404]
MCOLN1 (116500075): mucolipin-1 [K04992]
LITAF (116495424): lipopolysaccharide-induced tumor necrosis factor-alpha factor isoform X1 [K19363]
